Organism: Citrus clementina
Source: MapMan bin assignment (PLAZA 5.0)

Genes assigned to this bin (4):
LOC18055965, LOC18050941, LOC18037579, LOC18038790

MapMan bin: Solute transport > carrier-mediated transport > MFS superfamily > SP family > hexose transporter (SGB/GlcT)
Identifier: 24.2.2.1.1
Parent bin: Solute transport > carrier-mediated transport > MFS superfamily > SP family
